L-isoleucine biosynthesis in Isoptericola jiangsuensis

Class: Amino-acid biosynthesis. Proteins placed by automatic annotation (unreviewed entries).

Sub-pathway: 2-oxobutanoate from pyruvate
Step 1 of 3: (R)-citramalate synthase (EC 2.3.3.21). Genes: ATJ88_2558 (A0A2A9F054)
  pyruvate + acetyl-CoA + H2O = (3R)-citramalate + CoA + H(+) [RHEA:19045]

Sub-pathway: L-isoleucine from 2-oxobutanoate
Step 1 of 4: acetolactate synthase (EC 2.2.1.6). Genes: ATJ88_2567 (A0A2A9EXS4), ATJ88_2568 (A0A2A9F060)
  2 pyruvate + H(+) = (2S)-2-acetolactate + CO2 [RHEA:25249]
Step 2 of 4: ketol-acid reductoisomerase (NADP(+)) (EC 1.1.1.86); ketol-acid reductoisomerase [NAD(P)(+)] (EC 1.1.1.383). Genes: ilvC (ATJ88_2566, A0A2A9EYM1)
  (2R)-2,3-dihydroxy-3-methylbutanoate + NADP(+) = (2S)-2-acetolactate + NADPH + H(+) [RHEA:22068]
  (2R,3R)-2,3-dihydroxy-3-methylpentanoate + NADP(+) = (S)-2-ethyl-2-hydroxy-3-oxobutanoate + NADPH + H(+) [RHEA:13493]
Step 3 of 4: dihydroxy-acid dehydratase (EC 4.2.1.9). Genes: ilvD (ATJ88_2573, A0A2A9F029)
  (2R)-2,3-dihydroxy-3-methylbutanoate = 3-methyl-2-oxobutanoate + H2O [RHEA:24809]
  (2R,3R)-2,3-dihydroxy-3-methylpentanoate = (S)-3-methyl-2-oxopentanoate + H2O [RHEA:27694]
Step 3 of 4: dihydroxy-acid dehydratase (EC 4.2.1.9). Genes: ilvD (ATJ88_2576, A0A2A9EYN1)
  (2R,3R)-2,3-dihydroxy-3-methylpentanoate = (S)-3-methyl-2-oxopentanoate + H2O [RHEA:27694]
  (2R)-2,3-dihydroxy-3-methylbutanoate = 3-methyl-2-oxobutanoate + H2O [RHEA:24809]
Step 4 of 4: branched-chain-amino-acid transaminase (EC 2.6.1.42). Genes: ATJ88_2561 (A0A2A9EYA8)
  L-valine + 2-oxoglutarate = 3-methyl-2-oxobutanoate + L-glutamate [RHEA:24813]
  L-leucine + 2-oxoglutarate = 4-methyl-2-oxopentanoate + L-glutamate [RHEA:18321]
  L-isoleucine + 2-oxoglutarate = (S)-3-methyl-2-oxopentanoate + L-glutamate [RHEA:24801]
